GMP biosynthesis in Pedococcus dokdonensis

Class: Purine metabolism. Proteins placed by automatic annotation (unreviewed entries).

Sub-pathway: GMP from XMP (L-Gln route)
Step 1 of 1: GMP synthase (glutamine-hydrolyzing) (EC 6.3.5.2). Genes: guaA (SAMN04489867_2146, A0A1H0RZQ9)
  XMP + L-glutamine + ATP + H2O = GMP + L-glutamate + AMP + diphosphate + 2 H(+) [RHEA:11680]
